Organism: Xylanibacter rarus. Proteins placed by automatic annotation (unreviewed entries).

Sub-pathway: L-homoserine from L-aspartate
Step 1 of 3: aspartate kinase (EC 2.7.2.4). Genes: ACU52_07370 (A0A8E1UQ55)
  L-aspartate + ATP = 4-phospho-L-aspartate + ADP [RHEA:23776]
Step 1 of 3: aspartate kinase (EC 2.7.2.4); homoserine dehydrogenase (EC 1.1.1.3). Genes: ACU52_05355 (A0A8E1R082)
  L-aspartate + ATP = 4-phospho-L-aspartate + ADP [RHEA:23776]
  L-homoserine + NAD(+) = L-aspartate 4-semialdehyde + NADH + H(+) [RHEA:15757]
  L-homoserine + NADP(+) = L-aspartate 4-semialdehyde + NADPH + H(+) [RHEA:15761]
Step 2 of 3: aspartate-semialdehyde dehydrogenase (EC 1.2.1.11). Genes: asd (ACU52_14060, A0A8E1QX64)
  L-aspartate 4-semialdehyde + phosphate + NADP(+) = 4-phospho-L-aspartate + NADPH + H(+) [RHEA:24284]

Sub-pathway: O-acetyl-L-homoserine from L-homoserine
Step 1 of 1: homoserine O-acetyltransferase (EC 2.3.1.31). Genes: metAA (ACU52_05715, A0A8E1QYA6)
  L-homoserine + acetyl-CoA = O-acetyl-L-homoserine + CoA [RHEA:13701]

Pathway: L-methionine biosynthesis via de novo pathway (amino-acid biosynthesis) in Xylanibacter rarus.
